One subsystem of Gemmobacter-aquarius (paromita98/RECONSTRUCTION-OF-GENOME-SCALE-METABOLIC-MODEL), a genome-scale metabolic model of Paragemmobacter aquarius: 6 reactions and 5 genes.

1. meso-2,6-diaminoheptanedioate carboxy-lyase (L-lysine-forming), EC 4.1.1.20
   H+ + meso-2,6-Diaminopimelate => CO2 + L-Lysine  (cytosol)
   Genes: NZ_CP028918_1_3334432_3335682

2. ATP:L-aspartate 4-phosphotransferase, EC 2.7.2.4
   ATP + L-Aspartate <=> ADP + 4-Phospho-L-aspartate  (cytosol)
   Genes: NZ_CP028918_1_2387166_2388395

3. L-Aspartate-4-semialdehyde:NADP+ oxidoreductase (phosphorylating), EC 1.2.1.11
   Phosphate + NADP + L-Aspartate4-semialdehyde <=> H+ + NADPH + 4-Phospho-L-aspartate  (cytosol)
   Genes: NZ_CP028918_1_205727_204735

4. L-Aspartate-4-semialdehyde hydro-lyase (adding pyruvate and cyclizing), EC 4.3.3.7, 4.2.1.52
   Pyruvate + L-Aspartate4-semialdehyde => H2O + H+ + (2S,4S)-4-Hydroxy-2,3,4,5-tetrahydrodipicolinate  (cytosol)
   Genes: NZ_CP028918_1_347732_348601

5. 2,3,4,5-Tetrahydrodipicolinate:NAD+ oxidoreductase, EC 1.17.1.8, 1.3.1.26
   H+ + NADH + (2S,4S)-4-Hydroxy-2,3,4,5-tetrahydrodipicolinate => H2O + NAD + tetrahydrodipicolinate  (cytosol)
   Genes: NZ_CP028918_1_37532_36744

6. 2,3,4,5-Tetrahydrodipicolinate:NADP+ oxidoreductase, EC 1.17.1.8, 1.3.1.26
   H+ + NADPH + (2S,4S)-4-Hydroxy-2,3,4,5-tetrahydrodipicolinate => H2O + NADP + tetrahydrodipicolinate  (cytosol)
   Genes: NZ_CP028918_1_37532_36744

Subsystem: L-lysine biosynthesis III